Dimethylallyl diphosphate biosynthesis in Calidifontibacillus erzurumensis

Class: Isoprenoid biosynthesis. Proteins placed by automatic annotation (unreviewed entries).

Sub-pathway: dimethylallyl diphosphate from (2E)-4-hydroxy-3-methylbutenyl diphosphate
Step 1 of 1: 4-hydroxy-3-methylbut-2-enyl diphosphate reductase (EC 1.17.7.4). Genes: ispH (HR057_00825, A0A8J8KD46)
  dimethylallyl diphosphate + 2 oxidized [2Fe-2S]-[ferredoxin] + H2O = (2E)-4-hydroxy-3-methylbut-2-enyl diphosphate + 2 reduced [2Fe-2S]-[ferredoxin] + 2 H(+) [RHEA:24825]
  isopentenyl diphosphate + 2 oxidized [2Fe-2S]-[ferredoxin] + H2O = (2E)-4-hydroxy-3-methylbut-2-enyl diphosphate + 2 reduced [2Fe-2S]-[ferredoxin] + 2 H(+) [RHEA:24488]
